# Achromobacter sp. HNDS-1

Carbohydrate-active enzymes of this genome, by CAZy family (locus or protein name [GenBank protein]).
Taxonomy ID: 3151598
Lineage: cellular organisms; Bacteria; Pseudomonadati; Pseudomonadota; Betaproteobacteria; Burkholderiales; Alcaligenaceae; Achromobacter; unclassified Achromobacter
Glycoside Hydrolases (GH) in 24 proteins; GlycosylTransferases (GT) in 43 proteins; Polysaccharide Lyases (PL) in 2 proteins; Carbohydrate Esterases (CE) in 3 proteins; Carbohydrate-Binding Modules (CBM) in 7 proteins

GH3
  ABFG95_07175 (NagZ) [XBP00250.1]
GH13
  ABFG95_28150 (TreS) [XBO98694.1]
  ABFG95_28125 (TreY) [XBO98689.1]
GH23
  ABFG95_13660 [XBP01481.1]
  ABFG95_17740 [XBO96721.1]
  ABFG95_09060 [XBP00610.1]
GH23+CBM50+CBM50
  ABFG95_18485 [XBO96863.1]
GH31
  ABFG95_19085 [XBO96973.1]
GH73
  ABFG95_26465 (FlgJ) [XBO98375.1]
GH77
  ABFG95_28130 (MalQ) [XBO98690.1]
GH102
  ABFG95_16655 [XBO96515.1]
GH103
  ABFG95_22025 [XBO97534.1]
  ABFG95_22215 (MltB) [XBO97570.1]
  ABFG95_04100 [XBO99666.1]
GHnc
  ABFG95_07755 [XBP00355.1]
  ABFG95_08240 [XBP00452.1]
GHnc+GH13
  ABFG95_28155 [XBO98695.1]
GT2
  ABFG95_19655 [XBO97084.1]
  ABFG95_16560 [XBO96496.1]
  ABFG95_05310 [XBO99898.1]
  ABFG95_18555 [XBO96876.1]
  ABFG95_04670 [XBO99776.1]
  ABFG95_25020 [XBO98099.1]
  ABFG95_05325 [XBO99901.1]
  ABFG95_24920 (PgaC) [XBO98079.1]
  ABFG95_23645 [XBO97841.1]
  ABFG95_16200 [XBO96428.1]
GT4
  ABFG95_23660 [XBO97844.1]
  ABFG95_11090 [XBP00987.1]
  ABFG95_13710 [XBP01491.1]
  ABFG95_06660 [XBP00151.1]
  ABFG95_11080 [XBP00985.1]
  ABFG95_13570 [XBP01764.1]
  ABFG95_16075 [XBO96404.1]
  ABFG95_11100 [XBP00989.1]
  ABFG95_05335 [XBO99903.1]
  ABFG95_23650 [XBO97842.1]
  ABFG95_29165 [XBO98888.1]
  ABFG95_07830 [XBP00370.1]
  ABFG95_11085 [XBP00986.1]
  ABFG95_23635 [XBO97839.1]
  ABFG95_05320 [XBO99900.1]
GT5
  ABFG95_28160 (GlgA) [XBO98696.1]
GT9
  ABFG95_13960 (WaaC) [XBP01539.1]
  ABFG95_23675 [XBO97847.1]
GT19
  ABFG95_26750 (LpxB) [XBO98431.1]
GT28
  ABFG95_18950 (MurG) [XBO96947.1]
GT30
  ABFG95_13955 [XBP01538.1]
GT51
  ABFG95_03525 (PbpC) [XBO99558.1]
  ABFG95_14260 [XBP01595.1]
  ABFG95_24900 [XBO98075.1]
  ABFG95_17835 (MtgA) [XBO96740.1]
GT73
  ABFG95_23800 [XBO97867.1]
GT84+GH189+GH94
  ABFG95_10680 [XBP00909.1]
GT104
  ABFG95_05070 (EarP) [XBO99853.1]
GT119
  ABFG95_13370 (RodA) [XBP01426.1]
  ABFG95_18945 (FtsW) [XBO96946.1]
GT121
  ABFG95_14065 [XBP01560.1]
GTnc
  ABFG95_22080 [XBO97544.1]
  ABFG95_05315 [XBO99899.1]
PL1
  ABFG95_29135 [XBP01861.1]
PL5
  ABFG95_11495 [XBP01066.1]
CE4
  ABFG95_21825 (PuuE) [XBO97496.1]
CE4+GH153
  ABFG95_24925 (PgaB) [XBO98080.1]
CE11
  ABFG95_18980 (LpxC) [XBO96953.1]
CBM48+GH13
  ABFG95_28145 (GlgB) [XBO98693.1]
  ABFG95_28140 (GlgX) [XBO98692.1]
  ABFG95_28135 (TreZ) [XBO98691.1]
CBM50
  ABFG95_00475 [XBO98980.1]
  ABFG95_11630 (LysM) [XBP01092.1]
  ABFG95_09685 [XBP01738.1]